Clusters of the STRING functional association network
Organism: Zea mays

Cytidine deamination, and Inosine/uridine-preferring nucleoside hydrolase domain: Pco154542(637), LOC100285801, LOC103627622, A0A1D6KJU1, LOC100283606, NRH2
Ion transporter-like, CBS domain, and Glutamine amidotransferase domain containing protein ChyE-like: LOC103647442, A0A1D6FN34, A0A1D6GG80, A0A1D6GKB5, A0A1D6JM77, A0A1D6KEJ2, A0A1D6KWM4, Cl9255_1, A0A1D6KZL1, A0A1D6PKV1, K7URM3_MAIZE
Glutamine amidotransferase domain containing protein ChyE-like, and CNNM, transmembrane domain: LOC103647442, A0A1D6GG80, A0A1D6JM77, A0A1D6KEJ2, A0A1D6KWM4, A0A1D6KZL1
Tryptophan biosynthetic process, and Histidine metabolic process: A0A1D6DT59, A0A1D6DZA5, A0A1D6E921, A0A1D6EHX9, A0A1D6G3K8, A0A1D6GZH5, A0A1D6H537, A0A1D6H676, A0A1D6HBN0, A0A1D6HG71, LOC100275708, A0A1D6I6V0, A0A1D6I9R6, A0A1D6IBP8, LOC103633219, A0A1D6IXB4, A0A1D6J566, A0A1D6JYJ7, Pco071948b, A0A1D6KUA1, A0A1D6L612, A0A1D6L7F2, LOC103644181, Igl1, A0A1D6L7V9, A0A1D6LA98, A0A1D6LNP0, A0A1D6LW74, Pco071947(363), A0A1D6N8G2, A0A1D6P4E8, A0A1D6P6W2, A0A1D6Q0R7, LOC103654959, B4F800_MAIZE, Pco121713, B4FAW7_MAIZE, B4FS35_MAIZE, B4FXA2_MAIZE, B4FZQ3_MAIZE, TSA, C0P9Q8_MAIZE, C0PGV5_MAIZE, K7TR93_MAIZE, K7TTR0_MAIZE, K7V589_MAIZE, K7V902_MAIZE, Bf1, BX1, TSB1, TSB2
Tryptophan biosynthetic process: A0A1D6DT59, A0A1D6E921, A0A1D6GZH5, A0A1D6HBN0, LOC100275708, A0A1D6IXB4, A0A1D6J566, LOC103644181, Igl1, A0A1D6L7V9, A0A1D6LA98, A0A1D6LNP0, A0A1D6N8G2, A0A1D6P4E8, LOC103654959, B4F800_MAIZE, Pco121713, B4FS35_MAIZE, B4FZQ3_MAIZE, TSA, C0P9Q8_MAIZE, C0PGV5_MAIZE, K7TR93_MAIZE, K7TTR0_MAIZE, K7V589_MAIZE, Bf1, BX1, TSB2
Tryptophan biosynthetic process: A0A1D6GZH5, A0A1D6HBN0, LOC100275708, A0A1D6IXB4, A0A1D6J566, LOC103644181, Igl1, A0A1D6N8G2, A0A1D6P4E8, LOC103654959, B4F800_MAIZE, Pco121713, B4FS35_MAIZE, B4FZQ3_MAIZE, TSA, C0P9Q8_MAIZE, C0PGV5_MAIZE, K7TR93_MAIZE, K7TTR0_MAIZE, K7V589_MAIZE, Bf1, BX1
Tryptophan biosynthetic process: A0A1D6J566, LOC103644181, Igl1, A0A1D6N8G2, A0A1D6P4E8, B4F800_MAIZE, Pco121713, B4FS35_MAIZE, B4FZQ3_MAIZE, TSA, C0P9Q8_MAIZE, C0PGV5_MAIZE, K7TR93_MAIZE, K7TTR0_MAIZE, K7V589_MAIZE, Bf1, BX1
Phosphoribosylanthranilate isomerase activity, and Tryptophan synthase activity: Igl1, B4F800_MAIZE, B4FS35_MAIZE, B4FZQ3_MAIZE, TSA, C0P9Q8_MAIZE, C0PGV5_MAIZE, K7TR93_MAIZE, K7TTR0_MAIZE, K7V589_MAIZE, Bf1, BX1
Phosphoribosylanthranilate isomerase activity, and Histidine biosynthesis protein: Igl1, B4FZQ3_MAIZE, TSA, C0PGV5_MAIZE, K7TTR0_MAIZE, Bf1
Phosphoribosylanthranilate isomerase activity, and Tryptophan biosynthesis: B4F800_MAIZE, B4FS35_MAIZE, C0P9Q8_MAIZE, K7TR93_MAIZE, K7V589_MAIZE, BX1
Histidine metabolic process, and L-phosphoserine phosphatase activity: A0A1D6DZA5, A0A1D6EHX9, A0A1D6G3K8, A0A1D6H537, A0A1D6H676, A0A1D6HG71, A0A1D6I6V0, A0A1D6I9R6, A0A1D6IBP8, LOC103633219, Pco071948b, A0A1D6KUA1, A0A1D6L7F2, A0A1D6LW74, Pco071947(363), A0A1D6P6W2, A0A1D6Q0R7, B4FAW7_MAIZE, B4FXA2_MAIZE, K7V902_MAIZE
Histidine metabolic process, and L-phosphoserine phosphatase activity: A0A1D6DZA5, A0A1D6EHX9, A0A1D6G3K8, A0A1D6H537, A0A1D6HG71, A0A1D6I6V0, Pco071948b, A0A1D6KUA1, A0A1D6L7F2, A0A1D6LW74, Pco071947(363), A0A1D6P6W2, A0A1D6Q0R7, B4FAW7_MAIZE, K7V902_MAIZE
Histidine metabolic process: A0A1D6DZA5, A0A1D6G3K8, A0A1D6I6V0, Pco071948b, A0A1D6LW74, Pco071947(363), A0A1D6P6W2, A0A1D6Q0R7, B4FAW7_MAIZE, K7V902_MAIZE
Histidine metabolic process: A0A1D6DZA5, A0A1D6I6V0, Pco071948b, B4FAW7_MAIZE, K7V902_MAIZE
Phenylalanine, tyrosine and tryptophan biosynthesis, and Shikimate kinase activity: A0A1D6DWX6, A0A1D6ELY8, LOC100501272, A0A1D6GAX8, A0A1D6GDZ9, LOC100273579, LOC100286040, A0A1D6ICV1, A0A1D6IPW7, A0A1D6IWN4, A0A1D6JWL3, A0A1D6JYZ2, A0A1D6KDZ4, A0A1D6L291, A0A1D6LIQ2, A0A1D6MXQ7, A0A1D6N631, A0A1D6NVZ6, A0A1D6P128, A0A1D6Q1K7, A0A1D6QK11, B4FA96_MAIZE, CM1, B4FPS0_MAIZE, B4FQG2_MAIZE, B4FRH6_MAIZE, B4FS26_MAIZE, B4FSJ7_MAIZE, CM2, Pco092896, B4FY98_MAIZE, B4FZ59_MAIZE, Pco075539, B6SS03_MAIZE, B6TUB8_MAIZE, Cl40355_1, C0HES6_MAIZE, K7W3S8_MAIZE
Aromatic amino acid family biosynthetic process, prephenate pathway, and Chorismate mutase activity: A0A1D6ELY8, A0A1D6GDZ9, LOC100273579, A0A1D6JWL3, A0A1D6JYZ2, A0A1D6KDZ4, A0A1D6L291, A0A1D6LIQ2, A0A1D6N631, A0A1D6P128, A0A1D6Q1K7, B4FA96_MAIZE, CM1, B4FQG2_MAIZE, B4FRH6_MAIZE, B4FSJ7_MAIZE, CM2, Pco092896, B4FY98_MAIZE, Pco075539, B6SS03_MAIZE, C0HES6_MAIZE, K7W3S8_MAIZE
Phenylalanine, tyrosine and tryptophan biosynthesis: A0A1D6ELY8, A0A1D6GDZ9, LOC100273579, A0A1D6JWL3, A0A1D6L291, A0A1D6P128, A0A1D6Q1K7, B4FA96_MAIZE, CM1, B4FQG2_MAIZE, B4FRH6_MAIZE, B4FSJ7_MAIZE, CM2, Pco092896, B4FY98_MAIZE, Pco075539, C0HES6_MAIZE
Mixed, incl. Chorismate mutase activity, and Chorismate synthase: A0A1D6GDZ9, A0A1D6L291, A0A1D6Q1K7, CM1, B4FQG2_MAIZE, B4FRH6_MAIZE
Mixed, incl. Pyrroline-5-carboxylate reductase, catalytic, N-terminal, and Phenylalanine biosynthesis: A0A1D6ELY8, LOC100273579, B4FA96_MAIZE, B4FSJ7_MAIZE, B4FY98_MAIZE, Pco075539, C0HES6_MAIZE
Chorismate biosynthetic process: LOC100501272, LOC100286040, A0A1D6IPW7, A0A1D6MXQ7, A0A1D6NVZ6, A0A1D6QK11, B4FPS0_MAIZE, B4FS26_MAIZE, B4FZ59_MAIZE, Cl40355_1
Shikimate metabolic process: LOC100286040, A0A1D6MXQ7, A0A1D6NVZ6, B4FPS0_MAIZE, Cl40355_1
Branched-chain amino acid biosynthetic process, and Aminotransferase class IV: LOC100286245, A0A1D6E3I5, LOC100284589, A0A1D6EHM0, A0A1D6EIB6, A0A1D6F581, A0A1D6FF26, A0A1D6FGY1, A0A1D6FKV6, Umc2605, LOC103625947, LOC100381801, LOC103627410, A0A1D6IQX9, A0A1D6JG06, Cl7206_1, LOC100281255, A0A1D6JZ46, A0A1D6K3R8, A0A1D6K4Z2, Pco098993(576), A0A1D6KMC8, A0A1D6KWI8, LOC103643901, A0A1D6LUT4, A0A1D6MHP8, A0A1D6MRK0, A0A1D6N427, A0A1D6N537, A0A1D6NZ57, A0A1D6PM16, A0A1D6PYS2, A0A1D6Q461, A0A1D6Q462, A0A1D6QHF8, A0A1D6QTU4, A0A1D6QTU8, B4FFZ2_MAIZE, PCO109372, B4FQQ1_MAIZE, B6THR9_MAIZE, B6TXK4_MAIZE, IDP2389, C4JBG7_MAIZE, K7TQM2_MAIZE, ALS2-2, ALS1, ALS2
Branched-chain amino acid biosynthetic process, and Aminotransferase class IV: LOC100286245, A0A1D6E3I5, LOC100284589, A0A1D6EIB6, A0A1D6F581, A0A1D6FGY1, A0A1D6FKV6, Umc2605, LOC103625947, LOC100381801, A0A1D6IQX9, A0A1D6JG06, LOC100281255, A0A1D6JZ46, A0A1D6K3R8, A0A1D6K4Z2, Pco098993(576), A0A1D6KMC8, LOC103643901, A0A1D6LUT4, A0A1D6MHP8, A0A1D6N537, A0A1D6NZ57, A0A1D6PM16, A0A1D6PYS2, A0A1D6Q461, A0A1D6Q462, A0A1D6QHF8, A0A1D6QTU4, A0A1D6QTU8, B4FFZ2_MAIZE, PCO109372, B6THR9_MAIZE, B6TXK4_MAIZE, IDP2389, C4JBG7_MAIZE, K7TQM2_MAIZE, ALS2-2, ALS1, ALS2
Branched-chain amino acid biosynthetic process, and Branched-chain aminotransferase: LOC100286245, A0A1D6E3I5, LOC100284589, A0A1D6EIB6, A0A1D6F581, A0A1D6FKV6, Umc2605, LOC103625947, LOC100381801, A0A1D6JG06, A0A1D6JZ46, A0A1D6K4Z2, A0A1D6KMC8, LOC103643901, A0A1D6LUT4, A0A1D6MHP8, A0A1D6N537, A0A1D6NZ57, A0A1D6PM16, A0A1D6PYS2, A0A1D6Q461, A0A1D6Q462, A0A1D6QHF8, A0A1D6QTU4, A0A1D6QTU8, B4FFZ2_MAIZE, PCO109372, B6THR9_MAIZE, B6TXK4_MAIZE, IDP2389, C4JBG7_MAIZE, K7TQM2_MAIZE, ALS2-2, ALS1, ALS2
Branched-chain amino acid biosynthetic process: LOC100286245, LOC100284589, A0A1D6EIB6, A0A1D6F581, A0A1D6FKV6, LOC103625947, LOC100381801, A0A1D6JG06, A0A1D6JZ46, A0A1D6K4Z2, A0A1D6KMC8, LOC103643901, A0A1D6LUT4, A0A1D6MHP8, A0A1D6PM16, A0A1D6PYS2, A0A1D6Q461, A0A1D6Q462, A0A1D6QHF8, A0A1D6QTU4, A0A1D6QTU8, B4FFZ2_MAIZE, PCO109372, B6THR9_MAIZE, B6TXK4_MAIZE, C4JBG7_MAIZE, K7TQM2_MAIZE, ALS2-2, ALS1, ALS2
Valine, leucine and isoleucine biosynthesis, and 2-isopropylmalate synthase activity: LOC100286245, LOC100284589, A0A1D6EIB6, A0A1D6F581, A0A1D6FKV6, LOC103625947, LOC100381801, A0A1D6JZ46, A0A1D6KMC8, LOC103643901, A0A1D6LUT4, A0A1D6PYS2, A0A1D6Q461, A0A1D6Q462, A0A1D6QHF8, A0A1D6QTU4, A0A1D6QTU8, B4FFZ2_MAIZE, PCO109372, B6THR9_MAIZE, B6TXK4_MAIZE, C4JBG7_MAIZE, ALS2-2, ALS1, ALS2
Valine, leucine and isoleucine biosynthesis: LOC100286245, LOC100284589, A0A1D6F581, A0A1D6FKV6, LOC103625947, LOC100381801, A0A1D6KMC8, LOC103643901, A0A1D6PYS2, A0A1D6QHF8, B4FFZ2_MAIZE, PCO109372, B6THR9_MAIZE, B6TXK4_MAIZE, C4JBG7_MAIZE, ALS2-2, ALS1, ALS2
Isoleucine metabolic process: A0A1D6F581, A0A1D6FKV6, LOC103625947, LOC100381801, A0A1D6KMC8, LOC103643901, A0A1D6PYS2, B4FFZ2_MAIZE, B6TXK4_MAIZE, ALS2-2, ALS1, ALS2
Valine biosynthetic process: A0A1D6FKV6, LOC100381801, A0A1D6KMC8, A0A1D6PYS2, B4FFZ2_MAIZE, ALS2
Acetolactate synthase activity, and L-threonine ammonia-lyase activity: A0A1D6F581, LOC103625947, LOC103643901, B6TXK4_MAIZE, ALS2-2, ALS1
C5-Branched dibasic acid metabolism: LOC100286245, LOC100284589, PCO109372, B6THR9_MAIZE, C4JBG7_MAIZE
Isocitrate dehydrogenase (NAD+) activity, and 2-isopropylmalate synthase, bacterial-type: A0A1D6EIB6, A0A1D6JZ46, A0A1D6Q461, A0A1D6Q462, A0A1D6QTU4
Mixed, incl. Endoribonuclease L-PSP, and Ceramide glucosyltransferase: A0A1D6FF26, Cl7206_1, A0A1D6MRK0, A0A1D6N427, B4FQQ1_MAIZE
Arginine biosynthetic process, and Proline metabolic process: DUR3, Cl43400_1, A0A1D6EGG4, A0A1D6ELM0, A0A1D6EVG5, A0A1D6F1B0, A0A1D6FNZ7, A0A1D6FUA1, A0A1D6G8E7, A0A1D6GJU2, A0A1D6H1M8, A0A1D6H1N0, A0A1D6H1N2, A0A1D6H469, A0A1D6HHJ4, A0A1D6JLE1, A0A1D6K351, LOC100282205, A0A1D6KSA6, A0A1D6KX35, A0A1D6LGE4, A0A1D6M5N6, A0A1D6MB64, LOC100283373, A0A1D6NZN6, A0A1D6PC80, A0A1D6PDQ8, A0A1D6PKB8, A0A1D6PMT4, A0A1R3LY78, B4FAI1_MAIZE, B4FSD4_MAIZE, AMADH2, B6STU5_MAIZE, Pco121857a, C0PF66_MAIZE, Pco075894, C4IZ94_MAIZE, K7TZ51_MAIZE
Arginine biosynthetic process, and N-acyl-L-amino-acid amidohydrolase: Cl43400_1, A0A1D6EGG4, A0A1D6F1B0, A0A1D6FUA1, A0A1D6GJU2, A0A1D6HHJ4, A0A1D6JLE1, A0A1D6K351, LOC100282205, A0A1D6KSA6, A0A1D6LGE4, LOC100283373, A0A1D6NZN6, A0A1D6PC80, A0A1D6PDQ8, A0A1D6PKB8, A0A1D6PMT4, A0A1R3LY78, B4FAI1_MAIZE, B4FSD4_MAIZE, Pco121857a, C0PF66_MAIZE, Pco075894, C4IZ94_MAIZE, K7TZ51_MAIZE
Urea cycle, and Dethiobiotin synthase activity: Cl43400_1, A0A1D6EGG4, A0A1D6F1B0, A0A1D6FUA1, A0A1D6GJU2, A0A1D6JLE1, A0A1D6K351, A0A1D6KSA6, A0A1D6LGE4, LOC100283373, A0A1D6NZN6, A0A1D6PC80, A0A1D6PDQ8, A0A1D6PKB8, A0A1D6PMT4, A0A1R3LY78, B4FAI1_MAIZE, B4FSD4_MAIZE, Pco075894, K7TZ51_MAIZE
Urea cycle, and Arginine catabolic process to proline: Cl43400_1, A0A1D6EGG4, A0A1D6F1B0, A0A1D6GJU2, A0A1D6K351, A0A1D6LGE4, LOC100283373, A0A1D6PC80, A0A1D6PDQ8, A0A1D6PKB8, A0A1D6PMT4, B4FAI1_MAIZE, B4FSD4_MAIZE, Pco075894, K7TZ51_MAIZE
Arginine biosynthetic process: Cl43400_1, A0A1D6EGG4, A0A1D6K351, A0A1D6LGE4, A0A1D6PC80, A0A1D6PDQ8, B4FAI1_MAIZE, B4FSD4_MAIZE, Pco075894, K7TZ51_MAIZE
Urea cycle: A0A1D6K351, A0A1D6PC80, B4FSD4_MAIZE, Pco075894, K7TZ51_MAIZE
Ornithine carbamoyltransferase, and N-acyl-L-amino-acid amidohydrolase: A0A1D6HHJ4, LOC100282205, Pco121857a, C0PF66_MAIZE, C4IZ94_MAIZE
